Menaquinone biosynthesis in Nasonia vitripennis

Class: Quinol/quinone metabolism. Proteins placed by automatic annotation (unreviewed entries).

Other members. Genes: 100118618 (A0A7M7G3D6)
